alpha-Linolenic acid metabolism - Nitrobacter winogradskyi
KEGG pathway nwi00592
Organism: Nitrobacter winogradskyi (Prokaryotes > Bacteria > Alphaproteobacteria > Nitrobacter)
Derived from the reference map by orthology, which does not show that the pathway is active here.
Only part of this genome's gene assignments is listed here.
Class: Metabolism > Lipid metabolism

Reactions
  3-Oxo-OPC8-CoA => OPC6-CoA. OPC6-CoA + Acetyl-CoA <=> CoA + 3-Oxo-OPC8-CoA (R07891, EC 2.3.1.16). Catalysed by acetyl-CoA acyltransferase: Nwi_0279.
  3-Oxo-OPC6-CoA => OPC4-CoA. OPC4-CoA + Acetyl-CoA <=> CoA + 3-Oxo-OPC6-CoA (R07895, EC 2.3.1.16). Catalysed by acetyl-CoA acyltransferase: Nwi_0279.
  3-Oxo-OPC4-CoA => (+)-7-Isojasmonic acid CoA. (+)-7-Isojasmonic acid CoA + Acetyl-CoA <=> CoA + 3-Oxo-OPC4-CoA (R07899, EC 2.3.1.16). Catalysed by acetyl-CoA acyltransferase: Nwi_0279.
